# Glyoxylate and dicarboxylate metabolism - Larus michahellis (yellow-legged gull)
KEGG pathway lmic00630
Organism: Larus michahellis (yellow-legged gull) (Eukaryotes > Animals > Birds > other Neoaves)
The steps and any description are KEGG's general ones. This genome's genes are matched to them by orthology.
Only part of this genome's gene assignments is listed here.
Class: Metabolism > Carbohydrate metabolism

Photorespiration (module M00532, partly present)
(1) D-Ribulose 1,5-bisphosphate => 2-Phosphoglycolate + 3-Phospho-D-glycerate. Reaction R03140.
(2) 2-Phosphoglycolate => Glycolate. 2-Phosphoglycolate + H2O <=> Glycolate + Orthophosphate (R01334, EC 3.1.3.18). Catalysed by phosphoglycolate phosphatase: PGP (141747017).
(3) Glycolate + Oxygen <=> Glyoxylate + Hydrogen peroxide (R00475, EC 1.1.3.15). Catalysed by (S)-2-hydroxy-acid oxidase: HAO1 (141740209), HAO2 (141745497).
(4) Hydrogen peroxide => Oxygen. 2 Hydrogen peroxide <=> Oxygen + 2 H2O (R00009, EC 1.11.1.6). Catalysed by catalase: CAT (141742887).
(5) From the product of step 3: Glyoxylate + L-Glutamate => 2-Oxoglutarate + Glycine. Glycine + 2-Oxoglutarate <=> Glyoxylate + L-Glutamate (R00372, EC 2.6.1.44). Catalysed by alanine-glyoxylate transaminase / (R)-3-amino-2-methylpropionate-pyruvate transaminase: AGXT2 (141736112); alanine-glyoxylate transaminase / serine-glyoxylate transaminase / serine-pyruvate transaminase: AGXT (141744632).
  Alternative to step 5: Glyoxylate => Glycine. L-Alanine + Glyoxylate <=> Pyruvate + Glycine (R00369, EC 2.6.1.44). Catalysed by alanine-glyoxylate transaminase / (R)-3-amino-2-methylpropionate-pyruvate transaminase: AGXT2; alanine-glyoxylate transaminase / serine-glyoxylate transaminase / serine-pyruvate transaminase: AGXT.
(6) Glycine => L-Serine. 5,10-Methylenetetrahydrofolate + Glycine + H2O <=> Tetrahydrofolate + L-Serine (R00945, EC 2.1.2.1). Catalysed by glycine hydroxymethyltransferase: SHMT2 (141733970), SHMT1 (141748051).
(7) L-Serine + Glyoxylate <=> Hydroxypyruvate + Glycine (R00588, EC 2.6.1.45). Catalysed by alanine-glyoxylate transaminase / serine-glyoxylate transaminase / serine-pyruvate transaminase: AGXT.
(8) Hydroxypyruvate => D-Glycerate. D-Glycerate + NAD+ <=> Hydroxypyruvate + NADH + H+ (R01388, EC 1.1.1.81). Catalysed by glyoxylate/hydroxypyruvate reductase: GRHPR (141736346). Alternatively: D-Glycerate + NADP+ <=> Hydroxypyruvate + NADPH + H+ (R01392, EC 1.1.1.79, 1.1.1.81). Catalysed by glyoxylate/hydroxypyruvate reductase: GRHPR.
(9) D-Glycerate => 3-Phospho-D-glycerate. Reaction R01514.
(10) From the product of step 7: Glycine => Ammonia. Glycine + Tetrahydrofolate + NAD+ <=> 5,10-Methylenetetrahydrofolate + Ammonia + CO2 + NADH + H+ (R01221, EC 1.4.1.27). Catalysed by glycine cleavage system P protein (glycine dehydrogenase): GLDC (141736357); dihydrolipoyl dehydrogenase: DLD (141741617); glycine cleavage system T protein (aminomethyltransferase): AMT (141749317); glycine cleavage system H protein: GCSH (141741791).

Glyoxylate cycle (module M00012, partly present)
(1) Acetyl-CoA + Oxaloacetate <=> Citrate. Citrate + CoA <=> Acetyl-CoA + H2O + Oxaloacetate (R00351, EC 2.3.3.1). Catalysed by citrate synthase: CS (141734033).
(2) Citrate <=> cis-Aconitate. Citrate <=> cis-Aconitate + H2O (R01325, EC 4.2.1.3). Catalysed by aconitate hydratase: ACO1 (141735912), ACO2 (141739854).
(3) cis-Aconitate <=> Isocitrate. Isocitrate <=> cis-Aconitate + H2O (R01900, EC 4.2.1.3). Catalysed by aconitate hydratase: ACO1, ACO2.
(4) Isocitrate => Glyoxylate. Reaction R00479.
(5) Acetyl-CoA + Glyoxylate => (S)-Malate. Reaction R00472 or R00473 then R10612.
(6) (S)-Malate <=> Oxaloacetate. (S)-Malate + NAD+ <=> Oxaloacetate + NADH + H+ (R00342, EC 1.1.1.37). Catalysed by malate dehydrogenase: MDH1 (141740450); malate dehydrogenase: MDH2 (141746907).

Propanoyl-CoA metabolism, propanoyl-CoA => succinyl-CoA (module M00741, partly present)
(1) Propanoyl-CoA => (S)-Methylmalonyl-CoA. ATP + Propanoyl-CoA + HCO3- <=> ADP + Orthophosphate + (S)-Methylmalonyl-CoA (R01859, EC 6.4.1.3). Catalysed by propionyl-CoA carboxylase alpha subunit: PCCA (141732819); propionyl-CoA carboxylase beta subunit: PCCB (141744985).
(2) (S)-Methylmalonyl-CoA => (R)-Methylmalonyl-CoA. Reaction R02765.
(3) (R)-Methylmalonyl-CoA <=> Succinyl-CoA (R00833, EC 5.4.99.2). Catalysed by methylmalonyl-CoA mutase: MMUT (141741408).

Further reactions
  Acetyl-CoA => Acetoacetyl-CoA. 2 Acetyl-CoA <=> CoA + Acetoacetyl-CoA (R00238, EC 2.3.1.9). Catalysed by acetyl-CoA C-acetyltransferase: ACAT1 (141736256), ACAT2 (141740877).
  Glycolate <=> Glyoxylate. Glycolate + NADP+ <=> Glyoxylate + NADPH + H+ (R00465, EC 1.1.1.79). Catalysed by glyoxylate/hydroxypyruvate reductase: GRHPR.
  L-Glutamate => L-Glutamine. ATP + L-Glutamate + Ammonia <=> ADP + Orthophosphate + L-Glutamine (R00253, EC 6.3.1.2). Catalysed by glutamine synthetase: GLUL (141747851), 141751537.
  Hydroxypyruvate <=> 2-Hydroxy-3-oxopropanoate (R01394, EC 5.3.1.22). Catalysed by hydroxypyruvate isomerase: HYI (141747030).
  D-Glycerate => 2-Phospho-D-glycerate. D-Glycerate + ATP <=> 2-Phospho-D-glycerate + ADP (R08572, EC 2.7.1.165). Catalysed by glycerate 2-kinase: GLYCTK (141749443).
  Acetate => Acetyl-CoA. ATP + Acetate + CoA <=> AMP + Diphosphate + Acetyl-CoA (R00235, EC 6.2.1.1). Catalysed by acetyl-CoA synthetase: ACSS1 (141740315), 141742589, ACSS2 (141750436).
  4-Hydroxy-2-oxoglutarate <=> Pyruvate + Glyoxylate (R00470, EC 4.1.3.16). Catalysed by 4-hydroxy-2-oxoglutarate aldolase: HOGA1 (141744616).

Modules complete in this genome
  Glycine cleavage system (M00621)
